# Glycolysis / Gluconeogenesis - Pempheris klunzingeri
KEGG pathway pklu00010
Organism: Pempheris klunzingeri (Eukaryotes > Animals > Fishes > other Teleostei)
Projected from a reference pathway through KEGG orthologs, so not all of it need apply to this organism.
Only part of this genome's gene assignments is listed here.
Class: Metabolism > Carbohydrate metabolism

[Glycolysis (Embden-Meyerhof pathway), glucose => pyruvate (module M00001, complete in this genome)]
Step 1: alpha-D-Glucose => alpha-D-Glucose 6-phosphate. ATP + alpha-D-Glucose <=> ADP + alpha-D-Glucose 6-phosphate (R01786, EC 2.7.1.2). Catalysed by glucokinase: gck (139203729). Alternatively: alpha-D-Glucose + ADP <=> alpha-D-Glucose 6-phosphate + AMP (R09085, EC 2.7.1.147). Catalysed by ADP-dependent glucokinase: adpgk2 (139200020), adpgk (139200963).
Step 2: alpha-D-Glucose 6-phosphate <=> D-Fructose 6-phosphate (R13199, EC 5.3.1.9). Catalysed by glucose-6-phosphate isomerase: gpia (139201125), gpib (139223951).
Step 3: D-Fructose 6-phosphate => D-Fructose 1,6-bisphosphate. ATP + D-Fructose 6-phosphate <=> ADP + D-Fructose 1,6-bisphosphate (R00756, EC 2.7.1.11). Catalysed by 6-phosphofructokinase 1: pfkla (139208125), pfkmb (139208801), pfkma (139209539), 139213854, pfkpa (139220901).
Step 4: D-Fructose 1,6-bisphosphate <=> Glycerone phosphate + D-Glyceraldehyde 3-phosphate (R01068, EC 4.1.2.13). Catalysed by fructose-bisphosphate aldolase, class I: aldoca (139199677), aldob (139206860), aldocb (139212754), 139217388, aldoab (139219486).
Step 5: Glycerone phosphate <=> D-Glyceraldehyde 3-phosphate. D-Glyceraldehyde 3-phosphate <=> Glycerone phosphate (R01015, EC 5.3.1.1). Catalysed by triosephosphate isomerase (TIM): tpi1b (139204762), 139215514.
Step 6: D-Glyceraldehyde 3-phosphate <=> 3-Phospho-D-glyceroyl phosphate. D-Glyceraldehyde 3-phosphate + Orthophosphate + NAD+ <=> 3-Phospho-D-glyceroyl phosphate + NADH + H+ (R01061, EC 1.2.1.12). Catalysed by glyceraldehyde 3-phosphate dehydrogenase (phosphorylating): gapdh (139205322), 139215084; glyceraldehyde-3-phosphate dehydrogenase (phosphorylating), spermatogenic: gapdhs (139205500).
Step 7: 3-Phospho-D-glyceroyl phosphate <=> 3-Phospho-D-glycerate. ATP + 3-Phospho-D-glycerate <=> ADP + 3-Phospho-D-glyceroyl phosphate (R01512, EC 2.7.2.3). Catalysed by phosphoglycerate kinase: pgk1 (139212790).
Step 8: 3-Phospho-D-glycerate <=> 2-Phospho-D-glycerate. 2-Phospho-D-glycerate <=> 3-Phospho-D-glycerate (R01518, EC 5.4.2.11). Catalysed by 2,3-bisphosphoglycerate-dependent phosphoglycerate mutase: 139210616, pgam2 (139218929), pgam1b (139225185); bisphosphoglycerate/phosphoglycerate mutase: bpgm (139201959).
Step 9: 2-Phospho-D-glycerate <=> Phosphoenolpyruvate. 2-Phospho-D-glycerate <=> Phosphoenolpyruvate + H2O (R00658, EC 4.2.1.11). Catalysed by enolase 1/2/3: 139204741, eno1a (139209254), eno1b (139212806), 139215205, eno3 (139222524); enolase 4: eno4 (139211328).
Step 10: Phosphoenolpyruvate => Pyruvate. ATP + Pyruvate <=> ADP + Phosphoenolpyruvate (R00200, EC 2.7.1.40). Catalysed by pyruvate kinase: pkmb (139200896), pklr (139205170), pkma (139206793).

[Gluconeogenesis, oxaloacetate => fructose-6P (module M00003, complete in this genome)]
Step 1: Oxaloacetate => Phosphoenolpyruvate. GTP + Oxaloacetate <=> GDP + Phosphoenolpyruvate + CO2 (R00431, EC 4.1.1.32). Catalysed by phosphoenolpyruvate carboxykinase (GTP): pck1 (139211303), pck2 (139220734). Alternatively: ITP + Oxaloacetate <=> IDP + Phosphoenolpyruvate + CO2 (R00726, EC 4.1.1.32). Catalysed by phosphoenolpyruvate carboxykinase (GTP): pck1, pck2.
Step 2: Phosphoenolpyruvate <=> 2-Phospho-D-glycerate. Reaction R00658 (139204741, eno1a, eno1b, 139215205, eno3, eno4), as in step 9 of module M00001.
Step 3: 2-Phospho-D-glycerate <=> 3-Phospho-D-glycerate. Reaction R01518 (139210616, pgam2, pgam1b, bpgm), as in step 8 of module M00001.
Step 4: 3-Phospho-D-glycerate <=> 3-Phospho-D-glyceroyl phosphate. Reaction R01512 (pgk1), as in step 7 of module M00001.
Step 5: 3-Phospho-D-glyceroyl phosphate <=> D-Glyceraldehyde 3-phosphate. Reaction R01061 (gapdh, 139215084, gapdhs), as in step 6 of module M00001.
Step 6: D-Glyceraldehyde 3-phosphate <=> Glycerone phosphate. Reaction R01015 (tpi1b, 139215514), as in step 5 of module M00001.
Step 7: Glycerone phosphate + D-Glyceraldehyde 3-phosphate <=> D-Fructose 1,6-bisphosphate. Reaction R01068 (aldoca, aldob, aldocb, 139217388, aldoab), as in step 4 of module M00001.
Step 8: D-Fructose 1,6-bisphosphate => D-Fructose 6-phosphate. D-Fructose 1,6-bisphosphate + H2O <=> D-Fructose 6-phosphate + Orthophosphate (R00762, EC 3.1.3.11). Catalysed by fructose-1,6-bisphosphatase I: fbp1a (139203984), fbp2 (139204044), 139219053.

[Pyruvate oxidation, pyruvate => acetyl-CoA (module M00307, complete in this genome)]
Step 1: Pyruvate + Thiamin diphosphate => 2-(alpha-Hydroxyethyl)thiamine diphosphate. Pyruvate + Thiamin diphosphate <=> 2-(alpha-Hydroxyethyl)thiamine diphosphate + CO2 (R00014, EC 1.2.4.1). Catalysed by pyruvate dehydrogenase E1 component subunit alpha: pdha1a (139212938), pdha1b (139220864); pyruvate dehydrogenase E1 component subunit beta: pdhb (139217128).
Step 2: 2-(alpha-Hydroxyethyl)thiamine diphosphate + Enzyme N6-(lipoyl)lysine <=> [Dihydrolipoyllysine-residue acetyltransferase] S-acetyldihydrolipoyllysine + Thiamin diphosphate (R03270, EC 1.2.4.1). Catalysed by pyruvate dehydrogenase E1 component subunit alpha: pdha1a, pdha1b; pyruvate dehydrogenase E1 component subunit beta: pdhb.
Step 3: [Dihydrolipoyllysine-residue acetyltransferase] S-acetyldihydrolipoyllysine <=> Acetyl-CoA + Enzyme N6-(dihydrolipoyl)lysine. Acetyl-CoA + Enzyme N6-(dihydrolipoyl)lysine <=> CoA + [Dihydrolipoyllysine-residue acetyltransferase] S-acetyldihydrolipoyllysine (R02569, EC 2.3.1.12). Catalysed by pyruvate dehydrogenase E2 component (dihydrolipoyllysine-residue acetyltransferase): dlat (139212847).
* Alternative to steps 1-3: Pyruvate => Acetyl-CoA. Pyruvate + CoA + NAD+ <=> Acetyl-CoA + CO2 + NADH + H+ (R00209, EC 1.2.1.104). Catalysed by pyruvate dehydrogenase E1 component subunit alpha: pdha1a, pdha1b; pyruvate dehydrogenase E1 component subunit beta: pdhb; dihydrolipoyl dehydrogenase: dldh (139201743); pyruvate dehydrogenase E2 component (dihydrolipoyllysine-residue acetyltransferase): dlat.
Step 4: Enzyme N6-(dihydrolipoyl)lysine <=> Enzyme N6-(lipoyl)lysine. Enzyme N6-(dihydrolipoyl)lysine + NAD+ <=> Enzyme N6-(lipoyl)lysine + NADH + H+ (R07618, EC 1.8.1.4). Catalysed by dihydrolipoyl dehydrogenase: dldh.

[Further reactions]
* alpha-D-Glucose <=> beta-D-Glucose (R01602, EC 5.1.3.3). Catalysed by aldose 1-epimerase: galm (139210847).
* beta-D-Glucose => beta-D-Glucose 6-phosphate. ATP + beta-D-Glucose <=> ADP + beta-D-Glucose 6-phosphate (R01600, EC 2.7.1.2). Catalysed by glucokinase: gck.
* beta-D-Glucose <=> beta-D-Glucose 6-phosphate. beta-D-Glucose + ADP <=> beta-D-Glucose 6-phosphate + AMP (R09086, EC 2.7.1.147). Catalysed by ADP-dependent glucokinase: adpgk2, adpgk.
* alpha-D-Glucose 6-phosphate => alpha-D-Glucose. alpha-D-Glucose 6-phosphate + H2O <=> alpha-D-Glucose + Orthophosphate (R01788, EC 3.1.3.9). Catalysed by glucose-6-phosphatase: 139208102, 139216293, g6pc1a.1 (139219622), g6pc1a.2 (139219858), g6pc3 (139220079).
* alpha-D-Glucose 6-phosphate <=> beta-D-Glucose 6-phosphate (R02739, EC 5.3.1.9). Catalysed by glucose-6-phosphate isomerase: gpia, gpib.
* alpha-D-Glucose 6-phosphate <=> beta-D-Fructose 6-phosphate (R02740, EC 5.3.1.9). Catalysed by glucose-6-phosphate isomerase: gpia, gpib.
* 3-Phospho-D-glyceroyl phosphate <=> 2,3-Bisphospho-D-glycerate (R01662, EC 5.4.2.4). Catalysed by bisphosphoglycerate/phosphoglycerate mutase: bpgm.
* 2,3-Bisphospho-D-glycerate <=> 3-Phospho-D-glycerate. 2,3-Bisphospho-D-glycerate + Protein histidine <=> 3-Phospho-D-glycerate + Protein N(tau)-phospho-L-histidine (R01516, EC 5.4.2.11). Catalysed by bisphosphoglycerate/phosphoglycerate mutase: bpgm.
* 2,3-Bisphospho-D-glycerate => 2-Phospho-D-glycerate. 2,3-Bisphospho-D-glycerate + H2O <=> 2-Phospho-D-glycerate + Orthophosphate (R09532, EC 3.1.3.80). Catalysed by multiple inositol-polyphosphate phosphatase / 2,3-bisphosphoglycerate 3-phosphatase: minpp1a (139210597), 139210598, minpp1b (139219927).
* Acetate => Acetyl-CoA. ATP + Acetate + CoA <=> AMP + Diphosphate + Acetyl-CoA (R00235, EC 6.2.1.1). Catalysed by acetyl-CoA synthetase: acss2 (139209533), acss1 (139211314), acss2l (139214022), 139217670.
* Acetaldehyde <=> Acetate. Acetaldehyde + NAD+ + H2O <=> Acetate + NADH + H+ (R00710, EC 1.2.1.3). Catalysed by aldehyde dehydrogenase (NAD+): 139199687, 139199695, 139204950, aldh3a2b (139212760), aldh16a1 (139217244); aldehyde dehydrogenase family 9 member A1: 139203011, aldh9a1b (139214014); aldehyde dehydrogenase family 7 member A1: aldh7a1 (139203109).
* Acetaldehyde <=> Acetate. Acetaldehyde + NADP+ + H2O <=> Acetate + NADPH + H+ (R00711, EC 1.2.1.5). Catalysed by aldehyde dehydrogenase (NAD(P)+): aldh3b4 (139203722), aldh3b1 (139217294).
* (S)-Lactate <=> Pyruvate. (S)-Lactate + NAD+ <=> Pyruvate + NADH + H+ (R00703, EC 1.1.1.27). Catalysed by L-lactate dehydrogenase: ldha (139200911), ldhbb (139200987), ldhba (139221630).
* Ethanol <=> Acetaldehyde. Ethanol + NADP+ <=> Acetaldehyde + NADPH + H+ (R00746, EC 1.1.1.2). Catalysed by alcohol dehydrogenase (NADP+): akr1a1b (139203220), akr1a1a (139203737).
* D-Glucose 1-phosphate <=> alpha-D-Glucose 6-phosphate (R00959, EC 5.4.2.2). Catalysed by phosphoglucomutase: pgm1 (139202333), 139213946; phosphoglucomutase / phosphopentomutase: pgm2 (139225733).

[Modules complete in this genome]
* Glycolysis, core module involving three-carbon compounds (M00002)
* Gluconeogenesis, oxaloacetate => fructose-6P (M00003)
* Glycolysis (Embden-Meyerhof pathway), glucose => pyruvate (M00001)
* Pyruvate oxidation, pyruvate => acetyl-CoA (M00307)
